# Peptidoglycan biosynthesis - Turicibacter sanguinis
KEGG pathway tsg00550
Organism: Turicibacter sanguinis (Prokaryotes > Bacteria > other Bacillota > Turicibacter)
Derived from the reference map by orthology, which does not show that the pathway is active here.
Class: Metabolism > Glycan biosynthesis and metabolism

## Reactions
  UDP-N-acetyl-alpha-D-glucosamine => UDP-N-acetyl-3-(1-carboxyvinyl)-D-glucosamine. Phosphoenolpyruvate + UDP-N-acetyl-alpha-D-glucosamine <=> UDP-N-acetyl-3-(1-carboxyvinyl)-D-glucosamine + Orthophosphate (R00660, EC 2.5.1.7). Catalysed by UDP-N-acetylglucosamine 1-carboxyvinyltransferase: HLK68_03625.
  UDP-N-acetyl-3-(1-carboxyvinyl)-D-glucosamine => UDP-N-acetylmuramate. UDP-N-acetylmuramate + NAD+ <=> UDP-N-acetyl-3-(1-carboxyvinyl)-D-glucosamine + NADH + H+ (R03191, EC 1.3.1.98). Catalysed by UDP-N-acetylmuramate dehydrogenase: murB (HLK68_13475).
  UDP-N-acetylmuramate => UDP-N-acetylmuramoyl-L-alanine. ATP + UDP-N-acetylmuramate + L-Alanine <=> ADP + Orthophosphate + UDP-N-acetylmuramoyl-L-alanine (R03193, EC 6.3.2.8). Catalysed by UDP-N-acetylmuramate--alanine ligase: HLK68_10440.
  UDP-N-acetylmuramoyl-L-alanine => UDP-N-acetylmuramoyl-L-alanyl-D-glutamate. ATP + UDP-N-acetylmuramoyl-L-alanine + D-Glutamate <=> ADP + Orthophosphate + UDP-N-acetylmuramoyl-L-alanyl-D-glutamate (R02783, EC 6.3.2.9). Catalysed by UDP-N-acetylmuramoylalanine--D-glutamate ligase: HLK68_13490.
  UDP-N-acetylmuramoyl-L-alanyl-gamma-D-glutamyl-L-lysine + D-Alanyl-D-alanine => UDPMurNAc(oyl-L-Ala-D-gamma-Glu-L-Lys-D-Ala-D-Ala). ATP + UDP-N-acetylmuramoyl-L-alanyl-gamma-D-glutamyl-L-lysine + D-Alanyl-D-alanine <=> ADP + Orthophosphate + UDPMurNAc(oyl-L-Ala-D-gamma-Glu-L-Lys-D-Ala-D-Ala) (R04573, EC 6.3.2.10). Catalysed by UDP-N-acetylmuramoyl-tripeptide--D-alanyl-D-alanine ligase: HLK68_05310, HLK68_05780, HLK68_07560.
  UDPMurNAc(oyl-L-Ala-D-gamma-Glu-L-Lys-D-Ala-D-Ala) + di-trans,poly-cis-Undecaprenyl phosphate => MurAc(oyl-L-Ala-D-gamma-Glu-L-Lys-D-Ala-D-Ala)-diphospho-undecaprenol. UDPMurNAc(oyl-L-Ala-D-gamma-Glu-L-Lys-D-Ala-D-Ala) + di-trans,poly-cis-Undecaprenyl phosphate <=> UMP + MurAc(oyl-L-Ala-D-gamma-Glu-L-Lys-D-Ala-D-Ala)-diphospho-undecaprenol (R05629, EC 2.7.8.13). Catalysed by phospho-N-acetylmuramoyl-pentapeptide-transferase: HLK68_13495.
  MurAc(oyl-L-Ala-D-gamma-Glu-L-Lys-D-Ala-D-Ala)-diphospho-undecaprenol => Undecaprenyl-diphospho-N-acetylmuramoyl-(N-acetylglucosamine)-L-alanyl-gamma-D-glutamyl-L-lysyl-D-alanyl-D-alanine. MurAc(oyl-L-Ala-D-gamma-Glu-L-Lys-D-Ala-D-Ala)-diphospho-undecaprenol + UDP-N-acetyl-alpha-D-glucosamine <=> Undecaprenyl-diphospho-N-acetylmuramoyl-(N-acetylglucosamine)-L-alanyl-gamma-D-glutamyl-L-lysyl-D-alanyl-D-alanine + UDP (R05662, EC 2.4.1.227). Catalysed by UDP-N-acetylglucosamine--N-acetylmuramyl-(pentapeptide) pyrophosphoryl-undecaprenol N-acetylglucosamine transferase: murG (HLK68_13480).
  Undecaprenyl-diphospho-N-acetylmuramoyl-(N-acetylglucosamine)-L-alanyl-D-isoglutaminyl-L-lysyl-D-alanyl-D-alanine => Undecaprenyl-diphospho-N-acetylmuramoyl-(N-acetylglucosamine)-L-alanyl-D-isoglutaminyl-L-lysyl-(glycyl)-D-alanyl-D-alanine. Glycyl-tRNA(Gly) + Undecaprenyl-diphospho-N-acetylmuramoyl-(N-acetylglucosamine)-L-alanyl-D-isoglutaminyl-L-lysyl-D-alanyl-D-alanine <=> tRNA(Gly) + Undecaprenyl-diphospho-N-acetylmuramoyl-(N-acetylglucosamine)-L-alanyl-D-isoglutaminyl-L-lysyl-(glycyl)-D-alanyl-D-alanine (R08776, EC 2.3.2.16). Catalysed by peptidoglycan pentaglycine glycine transferase (the first glycine): HLK68_13280.
  UDP-N-acetylmuramoyl-L-alanyl-D-glutamate => UDP-N-acetylmuramoyl-L-alanyl-gamma-D-glutamyl-meso-2,6-diaminopimelate. ATP + UDP-N-acetylmuramoyl-L-alanyl-D-glutamate + meso-2,6-Diaminoheptanedioate <=> ADP + Orthophosphate + UDP-N-acetylmuramoyl-L-alanyl-gamma-D-glutamyl-meso-2,6-diaminopimelate (R02788, EC 6.3.2.13). Catalysed by UDP-N-acetylmuramoyl-L-alanyl-D-glutamate--2,6-diaminopimelate ligase: HLK68_13295, HLK68_13500.
  UDP-N-acetylmuramoyl-L-alanyl-gamma-D-glutamyl-meso-2,6-diaminopimelate + D-Alanyl-D-alanine => UDP-N-acetylmuramoyl-L-alanyl-D-glutamyl-6-carboxy-L-lysyl-D-alanyl-D-alanine. ATP + UDP-N-acetylmuramoyl-L-alanyl-gamma-D-glutamyl-meso-2,6-diaminopimelate + D-Alanyl-D-alanine <=> ADP + Orthophosphate + UDP-N-acetylmuramoyl-L-alanyl-D-glutamyl-6-carboxy-L-lysyl-D-alanyl-D-alanine (R04617, EC 6.3.2.10). Catalysed by UDP-N-acetylmuramoyl-tripeptide--D-alanyl-D-alanine ligase: HLK68_05310, HLK68_05780, HLK68_07560.
  UDP-N-acetylmuramoyl-L-alanyl-D-glutamyl-6-carboxy-L-lysyl-D-alanyl-D-alanine + di-trans,poly-cis-Undecaprenyl phosphate => Undecaprenyl-diphospho-N-acetylmuramoyl-L-alanyl-D-glutamyl-meso-2,6-diaminopimeloyl-D-alanyl-D-alanine. UDP-N-acetylmuramoyl-L-alanyl-D-glutamyl-6-carboxy-L-lysyl-D-alanyl-D-alanine + di-trans,poly-cis-Undecaprenyl phosphate <=> UMP + Undecaprenyl-diphospho-N-acetylmuramoyl-L-alanyl-D-glutamyl-meso-2,6-diaminopimeloyl-D-alanyl-D-alanine (R05630, EC 2.7.8.13). Catalysed by phospho-N-acetylmuramoyl-pentapeptide-transferase: HLK68_13495.
  Undecaprenyl-diphospho-N-acetylmuramoyl-L-alanyl-D-glutamyl-meso-2,6-diaminopimeloyl-D-alanyl-D-alanine => Undecaprenyl-diphospho-N-acetylmuramoyl-(N-acetylglucosamine)-L-alanyl-D-glutamyl-meso-2,6-diaminopimeloyl-D-alanyl-D-alanine. Undecaprenyl-diphospho-N-acetylmuramoyl-L-alanyl-D-glutamyl-meso-2,6-diaminopimeloyl-D-alanyl-D-alanine + UDP-N-acetyl-alpha-D-glucosamine <=> Undecaprenyl-diphospho-N-acetylmuramoyl-(N-acetylglucosamine)-L-alanyl-D-glutamyl-meso-2,6-diaminopimeloyl-D-alanyl-D-alanine + UDP (R05032, EC 2.4.1.227). Catalysed by UDP-N-acetylglucosamine--N-acetylmuramyl-(pentapeptide) pyrophosphoryl-undecaprenol N-acetylglucosamine transferase: murG.
  UDP-N-acetyl-3-(1-carboxyvinyl)-D-glucosamine => UDP-N-acetylmuramate. UDP-N-acetylmuramate + NADP+ <=> UDP-N-acetyl-3-(1-carboxyvinyl)-D-glucosamine + NADPH + H+ (R03192, EC 1.3.1.98). Catalysed by UDP-N-acetylmuramate dehydrogenase: murB.
  D-Alanine <=> D-Alanyl-D-alanine. ATP + 2 D-Alanine <=> ADP + Orthophosphate + D-Alanyl-D-alanine (R01150, EC 6.3.2.4). Catalysed by D-alanine-D-alanine ligase: HLK68_05790.
  di-trans,poly-cis-Undecaprenol => di-trans,poly-cis-Undecaprenyl phosphate. ATP + di-trans,poly-cis-Undecaprenol <=> ADP + di-trans,poly-cis-Undecaprenyl phosphate (R05626, EC 2.7.1.66). Catalysed by undecaprenol kinase: HLK68_09595.
  trans,trans-Farnesyl diphosphate => di-trans,poly-cis-Undecaprenyl diphosphate. trans,trans-Farnesyl diphosphate + 8 Isopentenyl diphosphate <=> di-trans,poly-cis-Undecaprenyl diphosphate + 8 Diphosphate (R06447, EC 2.5.1.31). Catalysed by undecaprenyl diphosphate synthase: HLK68_13715.
  di-trans,poly-cis-Undecaprenyl diphosphate => di-trans,poly-cis-Undecaprenyl phosphate. di-trans,poly-cis-Undecaprenyl diphosphate + H2O <=> di-trans,poly-cis-Undecaprenyl phosphate + Orthophosphate (R05627, EC 3.6.1.27). Catalysed by undecaprenyl-diphosphatase: HLK68_04625.

## Other genes on the map
  HLK68_09445: PBP1A family penicillin-binding protein [K05366; EC 2.4.99.28, 3.4.16.4]
  HLK68_03145: PBP1A family penicillin-binding protein [K21464; EC 2.4.99.28, 3.4.16.4]
  HLK68_10015: FtsW/RodA/SpoVE family cell cycle protein [K03588; EC 2.4.99.28]
  spoVE (HLK68_13485): stage V sporulation protein E [K03588; EC 2.4.99.28]
  HLK68_14400: FtsW/RodA/SpoVE family cell cycle protein [K05837; EC 2.4.99.28]
  HLK68_13510: penicillin-binding protein [K08724]
  HLK68_13505: stage V sporulation protein D [K08384]
  HLK68_10535: penicillin-binding protein 2 [K21465]
  HLK68_00020: D-alanyl-D-alanine carboxypeptidase [K07258; EC 3.4.16.4]
  HLK68_05995: D-alanyl-D-alanine carboxypeptidase [K07258; EC 3.4.16.4]
  HLK68_14475: D-alanyl-D-alanine carboxypeptidase [K07258; EC 3.4.16.4]
  HLK68_03645: M15 family metallopeptidase [K07260; EC 3.4.17.14]
  HLK68_04160: M15 family metallopeptidase [K07260; EC 3.4.17.14]
  HLK68_04695: M15 family metallopeptidase [K07260; EC 3.4.17.14]
  HLK68_14385: M15 family metallopeptidase [K07260; EC 3.4.17.14]
